Protein modification > S-glutathionylation
Solanum lycopersicum, MapMan bin assignment (PLAZA 5.0)

Identifier: 18.8
Parent bin: Protein modification
Child terms with annotated genes: Protein modification > S-glutathionylation > glutaredoxin (40)

Protein modification > S-glutathionylation > glutaredoxin (40):
- LOC101265835 (monothiol glutaredoxin-S10)
- LOC112941254 (monothiol glutaredoxin-S2-like)
- LOC101252183 (monothiol glutaredoxin-S1-like)
- LOC101252074 (monothiol glutaredoxin-S1-like)
- LOC101268063 (glutaredoxin-C4)
- LOC101255905 (glutaredoxin-C9-like)
- LOC101251769 (monothiol glutaredoxin-S1-like)
- LOC101258486 (glutaredoxin-C13)
- LOC101250881 (monothiol glutaredoxin-S1)
- Solyc09g074600.2
- LOC101252381 (monothiol glutaredoxin-S1-like)
- LOC101255509 (glutaredoxin-C9)
- LOC101251187 (glutaredoxin-C11)
- GRX22 (glutaredoxin)
- LOC101245287 (monothiol glutaredoxin-S10)
- LOC101252976 (monothiol glutaredoxin-S1-like)
- LOC101247917 (glutaredoxin-C1)
- LOC101254986 (glutaredoxin)
- LOC101251465 (monothiol glutaredoxin-S1-like)
- LOC101247085 (glutaredoxin-C3)
- LOC101251175 (monothiol glutaredoxin-S1)
- LOC544298 (glutaredoxin)
- GRXS25 (glutaredoxin GrxS25)
- LOC101252678 (monothiol glutaredoxin-S1-like)
- LOC112940699 (glutaredoxin-C1-like)
- LOC101258188 (glutaredoxin-C11)
- LOC101263930 (glutaredoxin-C1-like)
- LOC101268133 (glutaredoxin-C1-like)
- Solyc08g062970.1
- LOC101251278 (monothiol glutaredoxin-S6-like)
- LOC112941253 (monothiol glutaredoxin-S1-like)
- Solyc09g074590.1
- LOC101251885 (monothiol glutaredoxin-S6-like)
- Solyc01g067460.3
- LOC101267713 (monothiol glutaredoxin-S4-like)
- Solyc10g008930.1
- LOC101251848 (glutaredoxin-C6)
- LOC101251684 (glutaredoxin-C13)
- Solyc00g028960.1
- LOC101249707 (glutaredoxin-C1-like)
